Gut microbiome atlas model msp_1855: Glycerophospholipid metabolism
Organism: unclassified Clostridiales 2 (metagenomic species pangenome msp_1855)
11 reactions.
The model file names no subsystems; reactions are grouped by the subsystem or pathway that their identifiers have in BiGG, VMH, KEGG or MetaCyc, so a group may be only a fragment of its pathway.

1. sn-Glycerol-3-phosphate:NAD+ 2-oxidoreductase (rxn00611), EC 1.1.1.8, 1.1.1.94, 1.1.1.261
   NADH + H+ + Glycerone-phosphate -> NAD + Glycerol-3-phosphate  (cytosol)

2. CTP:sn-glycerol-3-phosphate cytidylyltransferase (rxn00621), EC 2.7.7.39
   CTP + Glycerol-3-phosphate <-> PPi + CDPglycerol  (cytosol)

3. CDPdiacylglycerol:sn-glycerol-3-phosphate 3-phosphatidyltransferase (rxn06045), EC 2.7.8.5
   Glycerol-3-phosphate + CDP-diacylglycerol -> CMP + Phosphatidylglycerophosphate  (cytosol)

4. Phosphatidylglycerophosphate phosphohydrolase (rxn06080), EC 3.1.3.27
   H2O + Phosphatidylglycerophosphate -> Phosphate + H+ + Phosphatidylglycerol  (cytosol)

5. cardiolipin synthase (rxn07267), EC 2.7.8.-
   2 Phosphatidylglycerol <-> Glycerol + Cardiolipin  (cytosol)

6. CTP:choline-phosphate cytidylyltransferase (rxn01380), EC 2.7.7.15
   CTP + Phosphocholine <-> PPi + CDPcholine  (cytosol)

7. S-Adenosyl-L-methionine:ethanolamine-phosphate N-methyltransferase (rxn01478), EC 2.1.1.103
   S-Adenosyl-L-methionine + Phosphoethanolamine -> S-Adenosyl-homocysteine + H+ + N-Methylethanolamine phosphate  (cytosol)

8. S-Adenosyl-L-methionine:phosphodimethylethanolamine (rxn04682), EC 2.1.1.103
   S-Adenosyl-homocysteine + H+ + Phosphocholine -> S-Adenosyl-L-methionine + Phosphodimethylethanolamine  (cytosol)

9. S-Adenosyl-L-methionine:methylethanolamine phosphate (rxn04681), EC 2.1.1.103
   S-Adenosyl-L-methionine + N-Methylethanolamine phosphate -> S-Adenosyl-homocysteine + H+ + Phosphodimethylethanolamine  (cytosol)

10. CDPdiacylglycerol phosphatidylhydrolase (rxn06041), EC 3.6.1.26
   H2O + CDP-diacylglycerol -> CMP + 1,2-diacyl-sn-glycerol 3-phosphate  (cytosol)

11. CTP:phosphatidate cytidyltransferase (rxn06043), EC 2.7.7.41
   CTP + 1,2-diacyl-sn-glycerol 3-phosphate <-> PPi + CDP-diacylglycerol  (cytosol)